Organism: Aquilegia oxysepala
Source: MapMan bin assignment (PLAZA 5.0)

Genes assigned to this bin (2):
- Aqoxy5G00742
- Aqoxy7G01680

MapMan bin: Cytoskeleton organisation > microtubular network > Kinesin microtubule-based motor protein activities > motor protein (Kinesin-13)
Identifier: 20.1.3.11
Parent bin: Cytoskeleton organisation > microtubular network > Kinesin microtubule-based motor protein activities
